Sterol biosynthesis in Mikania micrantha

Class: Steroid biosynthesis. Proteins placed by automatic annotation (unreviewed entries).

Member: 24-methylenesterol C-methyltransferase (EC 2.1.1.143). Genes: E3N88_31336 (A0A5N6MPZ6)
  24-methylidenelophenol + S-adenosyl-L-methionine = (Z)-24-ethylidenelophenol + S-adenosyl-L-homocysteine + H(+) [RHEA:21044]
Other members. Genes: E3N88_19445 (A0A5N6NPK6)
